RNA processing > RNA 3'-end processing > snRNA maturation > DSP snRNA processing complex > component DSP2
Sequoiadendron giganteum, MapMan bin assignment (PLAZA 5.0)

Identifier: 16.3.2.1.2
Parent bin: RNA processing > RNA 3'-end processing > snRNA maturation > DSP snRNA processing complex

Genes assigned to this bin (1):
- SEGI_26527
